RNA degradation - Alligator mississippiensis (American alligator)
KEGG pathway amj03018
Organism: Alligator mississippiensis (American alligator) (Eukaryotes > Animals > Reptiles > Crocodylia)
The steps and any description are KEGG's general ones. This genome's genes are matched to them by orthology.
Class: Genetic Information Processing > Folding, sorting and degradation

## Interactions and regulation (reference wiring, genes placed by orthology)
Key: -> activation, -| inhibition, => induced expression, =| repressed expression, --- binding, -+- dissociation, ..> indirect effect, -/- lost interaction, ... state change.
PAN2 --- PAN3
PABPC4/PABPC1L/PABPC1 --- BTG4 group (BTG4, BTG2, BTG1, TOB1, TOB2, 102558693 [TOB], 106738241 [TOB])
PABPC4/PABPC1L/PABPC1 -> PAN3 (binding/association)
PABPC4/PABPC1L/PABPC1 -> CNOT7/CNOT8

## Genes
PFKP (102566462): phosphofructokinase, platelet [K00850; EC 2.7.1.11]
PFKL (102571356): phosphofructokinase, liver type [K00850; EC 2.7.1.11]
PFKM (102576399): phosphofructokinase, muscle [K00850; EC 2.7.1.11]
PNPT1 (102562026): polyribonucleotide nucleotidyltransferase 1 [K00962; EC 2.7.7.8]
PARN (102562455): poly(A)-specific ribonuclease [K01148; EC 3.1.13.4]
PNLDC1 (102564350): PARN like, ribonuclease domain containing 1 [K01148; EC 3.1.13.4]
ENO2 (102569721): enolase 2 [K01689; EC 4.2.1.11]
ENO1 (102573637): enolase 1 [K01689; EC 4.2.1.11]
ENO3 (102575979): beta-enolase [K01689; EC 4.2.1.11]
TENT4B (102563533): poly(A) RNA polymerase D5, non-canonical [K03514; EC 2.7.7.19]
TENT4A (102564760): poly(A) RNA polymerase D7, non-canonical [K03514; EC 2.7.7.19]
EXOSC9 (102566442): exosome component 9 [K03678]
EXOSC2 (102564570): exosome component 2 [K03679]
EXOSC3 (109280183): exosome component 3 [K03681]
HSPA9 (102567093): heat shock protein family A (Hsp70) member 9 [K04043]
HSPD1 (102570408): heat shock protein family D (Hsp60) member 1 [K04077; EC 5.6.1.7]
EXOSC1 (102564265): exosome component 1 [K07573]
CNOT4 (102569372): CCR4-NOT transcription complex subunit 4 [K10643; EC 2.3.2.27]
EXOSC4 (102558508): exosome component 4 [K11600]
PAN2 (102568939): PAN2 poly(A) specific ribonuclease subunit [K12571; EC 3.1.13.4]
PAN3 (102565456): PAN3 poly(A) specific ribonuclease subunit [K12572]
CNOT3 (102567965): CCR4-NOT transcription complex subunit 3 [K12580]
CNOT7 (102563009): CCR4-NOT transcription complex subunit 7 [K12581]
CNOT8 (102566369): CCR4-NOT transcription complex subunit 8 [K12581]
DCPS (102564856): decapping enzyme, scavenger [K12584; EC 3.6.1.59]
DIS3 (102573458): DIS3 homolog, exosome endoribonuclease and 3'-5' exoribonuclease [K12585; EC 3.1.13.-]
EXOSC8 (102570790): exosome component 8 [K12586]
EXOSC7 (102559513): exosome component 7 [K12589]
EXOSC5 (102566841): exosome component 5 [K12590]
EXOSC10 (102559222): exosome component 10 [K12591; EC 3.1.13.-]
C1D (102573780): C1D nuclear receptor corepressor [K12592]
MPHOSPH6 (102573131): M-phase phosphoprotein 6 [K12593]
ZCCHC7 (102561649): zinc finger CCHC-type containing 7 [K12597]
MTREX (102557938): Ski2 like RNA helicase 2 [K12598; EC 5.6.2.6]
SKIC2 (102573582): Ski2 like RNA helicase [K12599; EC 5.6.2.6]
SKIC3 (102568677): tetratricopeptide repeat domain 37 [K12600]
SKIC8 (102576673): WD repeat domain 61 [K12602]
CNOT6 (102558230): CCR4-NOT transcription complex subunit 6 [K12603; EC 3.1.13.4]
CNOT6L (106737139): CCR4-NOT transcription complex subunit 6 like [K12603; EC 3.1.13.4]
CNOT1 (102566632): CCR4-NOT transcription complex subunit 1 [K12604]
CNOT2 (102566992): CCR4-NOT transcription complex subunit 2 [K12605]
CNOT9 (102573188): CCR4-NOT transcription complex subunit 9 [K12606]
CNOT10 (102572885): CCR4-NOT transcription complex subunit 10 [K12607]
DCP1A (102563256): decapping mRNA 1A [K12610; EC 3.-.-.-]
DCP1B (102568669): decapping mRNA 1B [K12611; EC 3.-.-.-]
DCP2 (102567941): decapping mRNA 2 [K12613; EC 3.6.1.62]
DDX6 (102566221): DEAD-box helicase 6 [K12614; EC 5.6.2.7]
EDC3 (102567332): enhancer of mRNA decapping 3 [K12615]
EDC4 (102568287): enhancer of mRNA decapping 4 [K12616]
PATL1 (102567667): PAT1 homolog 1, processing body mRNA decay factor [K12617]
XRN1 (102558616): 5'-3' exoribonuclease 1 [K12618; EC 3.1.13.-]
XRN2 (102558593): 5'-3' exoribonuclease 2 [K12619; EC 3.1.13.-]
LSM1 (102573407): LSM1 homolog, mRNA degradation associated [K12620]
LSM2 (102567974): LSM2 homolog, U6 small nuclear RNA and mRNA degradation associated [K12621]
LSM3 (102574303): LSM3 homolog, U6 small nuclear RNA and mRNA degradation associated [K12622]
LSM4 (102558189): LSM4 homolog, U6 small nuclear RNA and mRNA degradation associated [K12623]
LSM5 (102565642): LSM5 homolog, U6 small nuclear RNA and mRNA degradation associated [K12624]
LSM6 (102563750): LSM6 homolog, U6 small nuclear RNA and mRNA degradation associated [K12625]
LSM7 (102576963): LSM7 homolog, U6 small nuclear RNA and mRNA degradation associated [K12626]
LSM8 (102569069): LSM8 homolog, U6 small nuclear RNA associated [K12627]
PABPC4 (102559521): poly(A) binding protein cytoplasmic 4 [K13126]
PABPC1L (102561462): poly(A) binding protein cytoplasmic 1 like [K13126]
PABPC1 (102570387): poly(A) binding protein cytoplasmic 1 [K13126]
DHX36 (102573095): DEAH-box helicase 36 [K14442; EC 5.6.2.6]
102558693: protein BTG1 [K14443]
BTG4 (102560710): BTG anti-proliferation factor 4 [K14443]
BTG2 (102565886): BTG anti-proliferation factor 2 [K14443]
BTG1 (102568514): BTG anti-proliferation factor 1 [K14443]
TOB1 (102572296): transducer of ERBB2, 1 [K14443]
TOB2 (102576158): transducer of ERBB2, 2 [K14443]
106738241: maternal B9.15 protein [K14443]
109283987: U8 snoRNA-decapping enzyme-like [K16855; EC 3.6.1.62, 3.6.1.64]
DIS3L (102559473): DIS3 like exosome 3'-5' exoribonuclease [K18681; EC 3.1.13.-]
